Biotin biosynthesis in Megamonas hypermegale NCTC10570

Genome GCF_900187035.1 (Negativicutes); 7 of 8 orthologous groups present.

- UbiE, Ubiquinone/menaquinone biosynthesis C-methylase UbiE/MenG (COG2226): CKV65_RS02370 (WP_027889304.1, 239 aa)
- BioW, Pimeloyl-CoA synthetase (COG1424; EC 6.2.1.14): CKV65_RS01775 (WP_027889191.1, 251 aa)
- BioF, 7-keto-8-aminopelargonate synthetase (COG0156; EC 2.3.1.47): CKV65_RS01780 (WP_027889192.1, 385 aa)
- BioA, Adenosylmethionine-8-amino-7-oxononanoate aminotransferase (COG0161; EC 2.6.1.62): CKV65_RS05335 (WP_036254495.1, 449 aa)
- BioD, Dethiobiotin synthetase (COG0132; EC 6.3.3.3): CKV65_RS05340 (WP_027889787.1, 222 aa)
- BioB, Biotin synthase (COG0502; EC 2.8.1.6): CKV65_RS07025 (WP_027889397.1, 319 aa), CKV65_RS07505 (WP_027890626.1, 355 aa)
- BirA2, Biotin-protein ligase (COG0340; EC 6.3.4.15): CKV65_RS04655 (WP_027890794.1, 323 aa)
Not found in this genome: CypX (COG2124)
